1841481 (GEMsforTrophicLevels): Transport reactions (part 9 of 19)
Organism: Seriola lalandi dorsalis
3915 reactions and 743 genes.

reaction | equation | compartment | EC | gene rule | PMID
HMR_5430 | H+ [cytosol] + Na+ [extracellular] => H+ [extracellular] + Na+ [cytosol] | several | - | slc9a1a or slc9a2 or slc9a3.1 or LOC111670286 or LOC111649465 or LOC111649532 or LOC111665169 | -
HMR_5433 | K+ [cytosol] => K+ [extracellular] | several | - | (abcc8 and kcnj8) or (kcnj8 and abcc9) or (abcc8 and kcnj11) or (kcnj11 and abcc9) | -
HMR_5435 | 2 Na+ [extracellular] + taurolithocholate [extracellular] => 2 Na+ [cytosol] + taurolithocholate [cytosol] | several | - | slc10a2 or LOC111663151 or slc10a1 | 11076396, 11819755, 17404808, 6384004
Transprot of Taurolithocholate, Peroxisomal | taurolithocholate [cytosol] <=> taurolithocholate [peroxisome] | several | - | - | -
HMR_5436 | glycolithocholate [extracellular] + 2 Na+ [extracellular] => glycolithocholate [cytosol] + 2 Na+ [cytosol] | several | - | slc10a2 or LOC111663151 or slc10a1 | 11076396, 11819755, 17404808, 6384004
HMR_5437 | 2 Na+ [extracellular] + tauroursodeoxycholate [extracellular] => 2 Na+ [cytosol] + tauroursodeoxycholate [cytosol] | several | - | slc10a2 or LOC111663151 or slc10a1 | 11076396, 11819755, 17404808, 6384004
HMR_5438 | glycoursodeoxycholate [extracellular] + 2 Na+ [extracellular] => glycoursodeoxycholate [cytosol] + 2 Na+ [cytosol] | several | - | slc10a2 or LOC111663151 or slc10a1 | 11076396, 11819755, 17404808, 6384004
HMR_5440 | bilirubin [extracellular] => bilirubin [cytosol] | several | - | - | 12883891, 12856180, 11023036, 1554704, 18021224, 4553030, 793184, 8725559, 8781017, 12739169
HMR_5443 | ATP [cytosol] + glutathionyl-leukotriene C4 [cytosol] + H2O [cytosol] => ADP [cytosol] + glutathionyl-leukotriene C4 [extracellular] + H+ [cytosol] + Pi [cytosol] | several | - | abcc5 | -
HMR_5444 | ATP [cytosol] + H2O [cytosol] + S-glutathionyl-2-4-dinitrobenzene [cytosol] => ADP [cytosol] + H+ [cytosol] + Pi [cytosol] + S-glutathionyl-2-4-dinitrobenzene [extracellular] | several | - | abcc5 | -
HMR_5445 | ATP [cytosol] + H2O [cytosol] + S-glutathionyl-ethacrynic acid [cytosol] => ADP [cytosol] + H+ [cytosol] + Pi [cytosol] + S-glutathionyl-ethacrynic acid [extracellular] | several | - | abcc5 | -
HMR_5993 | citrate [extracellular] + H+ [extracellular] => citrate [cytosol] + H+ [cytosol] | several | - | - | -
HMR_5994 | citrate [extracellular] + Na+ [extracellular] => citrate [cytosol] + Na+ [cytosol] | several | - | LOC111653876 or slc13a2 or LOC111668113 or LOC111658283 | -
HMR_5995 | citrate [extracellular] + 2 Na+ [extracellular] => citrate [cytosol] + 2 Na+ [cytosol] | several | - | slc13a2 or LOC111668113 | -
HMR_5996 | citrate [extracellular] + 3 Na+ [extracellular] => citrate [cytosol] + 3 Na+ [cytosol] | several | - | slc13a3 or slc7a6 | 12739168, 12915942
HMR_5997 | citrate [extracellular] + 4 Na+ [extracellular] => citrate [cytosol] + 4 Na+ [cytosol] | several | - | LOC111653876 or LOC111658283 | 12915942
HMR_6057 | Na+ [extracellular] + Pi [extracellular] => Na+ [cytosol] + Pi [cytosol] | several | - | slc37a4b or slc17a5 or LOC111645653 | 12811560
HMR_6247 | prostaglandin F2alpha [extracellular] => prostaglandin F2alpha [cytosol] | several | - | slco2a1 or LOC111671458 or ENSSLDG00000006465 or slc22a2 or LOC147817752 or slc22a4 or LOC111672902 or oatx | 12883891, 12856180, 11023036, 1554704, 18021224, 4553030, 793184, 8725559, 8781017, 12739169
HMR_6250 | bilirubin-bisglucuronoside [cytosol] <=> bilirubin-bisglucuronoside [extracellular] | several | - | LOC111671458 or slc22a4 or LOC111672902 or oatx or slc22a15 | 12883891, 12856180, 11023036, 1554704, 18021224, 4553030, 793184, 8725559, 8781017, 12739169
HMR_6253 | thromboxane B2 [cytosol] <=> thromboxane B2 [extracellular] | several | - | LOC111671458 or slc22a4 or LOC111672902 or oatx or slc22a15 | 12883891, 12856180, 11023036, 1554704, 18021224, 4553030, 793184, 8725559, 8781017, 12739169
HMR_6257 | reverse triiodthyronine [cytosol] <=> reverse triiodthyronine [extracellular] | several | - | LOC111661647 or LOC111661108 or slco4a1 | 12883891, 12856180, 11023036, 1554704, 18021224, 4553030, 793184, 8725559, 8781017, 12739169
HMR_6258 | bilirubin-monoglucuronoside [cytosol] <=> bilirubin-monoglucuronoside [extracellular] | several | - | LOC111671458 or slc22a4 or LOC111672902 or oatx or slc22a15 | 12883891, 12856180, 11023036, 1554704, 18021224, 4553030, 793184, 8725559, 8781017, 12739169
HMR_6266 | prostaglandin D2 [extracellular] => prostaglandin D2 [cytosol] | several | - | slco2a1 | 12883891, 12856180, 11023036, 1554704, 18021224, 4553030, 793184, 8725559, 8781017, 12739169
HMR_6392 | ATP [cytosol] + H2O [cytosol] + sulfotaurolithocholate [cytosol] => ADP [cytosol] + H+ [cytosol] + Pi [cytosol] + sulfotaurolithocholate [extracellular] | several | - | LOC111655613 | 17404808
HMR_6406 | ATP [cytosol] + H2O [cytosol] + lipoic acid [extracellular] + 2 Na+ [extracellular] => ADP [cytosol] + H+ [cytosol] + lipoic acid [cytosol] + 2 Na+ [cytosol] + Pi [cytosol] | several | - | LOC111665895 or slc5a6a | 16415531
HMR_6424 | alpha-tocotrienol [cytosol] <=> alpha-tocotrienol [extracellular] | several | - | - | -
HMR_6439 | gamma-tocotrienol [extracellular] => gamma-tocotrienol [cytosol] | several | - | - | -
HMR_6440 | gamma-tocotrienol [cytosol] <=> gamma-tocotrienol [endoplasmic reticulum] | several | - | - | -
HMR_6462 | gamma-tocopherol [cytosol] <=> gamma-tocopherol [extracellular] | several | - | - | -
HMR_6474 | alpha-tocopherol [cytosol] <=> alpha-tocopherol [extracellular] | several | - | npc1l1 and scarb1 | -
HMR_6512 | FAD [cytosol] <=> FAD [extracellular] | several | - | plpp2b or LOC111654330 or mtrex or LOC111666537 or plpp1a or trnt1 or mtmr6 or mtmr1a or sgpp1a or phpt1 or mtmr2 or LOC111648065 or LOC111645125 or plpp2a or plpp3 or sgpp2 | 14977409, 17466261
HMR_6516 | hydrogen-cyanide [cytosol] <=> hydrogen-cyanide [extracellular] | several | - | - | -
HMR_6628 | retinol [extracellular] => retinol [cytosol] | several | - | ((LOC111655044 or stra6) and rbp4 and rbp1.1) or ((LOC111655044 or stra6) and (rbp2b or LOC111668876) and rbp4) | -
HMR 6629 | retinol [cytosol] <=> retinol [endoplasmic reticulum] | several | - | - | -
HMR_7109 | benzo[a]pyrene [extracellular] => benzo[a]pyrene [cytosol] | several | - | - | -
HMR_7111 | naphthalene [extracellular] => naphthalene [cytosol] | several | - | - | -
HMR_7113 | aflatoxin B1 [extracellular] => aflatoxin B1 [cytosol] | several | - | - | -
HMR_7115 | trichloroethene [extracellular] => trichloroethene [cytosol] | several | - | - | -
HMR_7117 | bromobenzene [extracellular] => bromobenzene [cytosol] | several | - | - | -
HMR_7119 | 7,12-dimethylbenz[a]anthracene [extracellular] => 7,12-dimethylbenz[a]anthracene [cytosol] | several | - | - | -
HMR_7121 | 4-(n-nitrosomethylamino)-1-(3-pyridyl)-1-butanone [extracellular] => 4-(n-nitrosomethylamino)-1-(3-pyridyl)-1-butanone [cytosol] | several | - | - | -
HMR_7123 | 1-nitronaphthalene [extracellular] => 1-nitronaphthalene [cytosol] | several | - | - | -
HMR_7125 | 1,1-dichloroethylene [extracellular] => 1,1-dichloroethylene [cytosol] | several | - | - | -
HMR_7127 | 1,2-dibromoethane [extracellular] => 1,2-dibromoethane [cytosol] | several | - | - | -
HMR_7223 | heparan sulfate proteoglycan [Golgi apparatus] => heparan sulfate proteoglycan [extracellular] | several | - | - | -
HMR_7224 | heparan sulfate proteoglycan [extracellular] => heparan sulfate proteoglycan [lysosome] | several | - | - | -
HMR_7253 | xylitol [cytosol] <=> xylitol [extracellular] | several | - | - | -
HMR_7372 | keratan sulfate I [Golgi apparatus] => keratan sulfate I [extracellular] | several | - | - | -
HMR_7374 | keratan sulfate I [extracellular] => keratan sulfate I [lysosome] | several | - | - | -
HMR_7453 | keratan sulfate II (core 2-linked) [Golgi apparatus] => keratan sulfate II (core 2-linked) [extracellular] | several | - | - | -
HMR_7454 | keratan sulfate II (core 2-linked) [extracellular] => keratan sulfate II (core 2-linked) [lysosome] | several | - | - | -
HMR_7482 | keratan sulfate II (core 4-linked) [Golgi apparatus] => keratan sulfate II (core 4-linked) [extracellular] | several | - | - | -
HMR_7483 | keratan sulfate II (core 4-linked) [extracellular] => keratan sulfate II (core 4-linked) [lysosome] | several | - | - | -
HMR_7499 | chondroitin sulfate A (GalNAc4S-GlcA) proteoglycan [Golgi apparatus] => chondroitin sulfate A (GalNAc4S-GlcA) proteoglycan [extracellular] | several | - | ENSSLDG00000005366 or ENSSLDG00000012192 or LOC111670458 | -
HMR_7500 | chondroitin sulfate A (GalNAc4S-GlcA) proteoglycan [extracellular] => chondroitin sulfate A (GalNAc4S-GlcA) proteoglycan [lysosome] | several | - | - | -
HMR_7511 | chondroitin sulfate B - dermatan sulfate (IdoA2S-GalNAc4S) proteoglycan [Golgi apparatus] => chondroitin sulfate B - dermatan sulfate (IdoA2S-GalNAc4S) proteoglycan [extracellular] | several | - | - | -
HMR_7512 | chondroitin sulfate B - dermatan sulfate (IdoA2S-GalNAc4S) proteoglycan [extracellular] => chondroitin sulfate B - dermatan sulfate (IdoA2S-GalNAc4S) proteoglycan [lysosome] | several | - | - | -
HMR_7523 | chondroitin sulfate C (GalNAc6S-GlcA) proteoglycan [Golgi apparatus] => chondroitin sulfate C (GalNAc6S-GlcA) proteoglycan [extracellular] | several | - | - | -
HMR_7524 | chondroitin sulfate C (GalNAc6S-GlcA) proteoglycan [extracellular] => chondroitin sulfate C (GalNAc6S-GlcA) proteoglycan [lysosome] | several | - | - | -
HMR_7539 | chondroitin sulfate D (GlcNAc6S-GlcA2S) proteoglycan [Golgi apparatus] => chondroitin sulfate D (GlcNAc6S-GlcA2S) proteoglycan [extracellular] | several | - | - | -
HMR_7540 | chondroitin sulfate D (GlcNAc6S-GlcA2S) proteoglycan [extracellular] => chondroitin sulfate D (GlcNAc6S-GlcA2S) proteoglycan [lysosome] | several | - | - | -
HMR_7555 | chondroitin sulfate E (GalNAc4,6diS-GlcA) proteoglycan [Golgi apparatus] => chondroitin sulfate E (GalNAc4,6diS-GlcA) proteoglycan [extracellular] | several | - | - | -
HMR_7556 | chondroitin sulfate E (GalNAc4,6diS-GlcA) proteoglycan [extracellular] => chondroitin sulfate E (GalNAc4,6diS-GlcA) proteoglycan [lysosome] | several | - | - | -
HMR_7579 | PA6 [Golgi apparatus] => PA6 [extracellular] | several | - | - | -
HMR_7581 | PA6 [extracellular] => PA6 [lysosome] | several | - | - | -
HMR_7583 | n2m2nmasn [Golgi apparatus] <=> n2m2nmasn [extracellular] | several | - | - | -
HMR_7584 | n2m2nmasn [extracellular] => n2m2nmasn [lysosome] | several | - | - | -
HMR_7608 | 2-acetyl-1-alkyl-sn-glycero-3-phosphocholine [cytosol] <=> 2-acetyl-1-alkyl-sn-glycero-3-phosphocholine [extracellular] | several | - | - | -
HMR_7609 | 1-organyl-2-lyso-sn-glycero-3-phosphocholine [cytosol] <=> 1-organyl-2-lyso-sn-glycero-3-phosphocholine [extracellular] | several | - | - | -
HMR_7633 | 2 ATP [cytosol] + 2 H2O [cytosol] + 3 histamine [cytosol] => 2 ADP [cytosol] + 2 H+ [cytosol] + 3 histamine [extracellular] + 2 Pi [cytosol] | several | - | LOC111646053 or slc18a2 | -
HMR_7634 | 3 5-hydroxy-L-tryptophan [cytosol] + 2 ATP [cytosol] + 2 H2O [cytosol] => 3 5-hydroxy-L-tryptophan [extracellular] + 2 ADP [cytosol] + 2 H+ [cytosol] + 2 Pi [cytosol] | several | - | LOC111646053 or slc18a2 | -
HMR_7635 | 3 adrenaline [cytosol] + 2 ATP [cytosol] + 2 H2O [cytosol] => 2 ADP [cytosol] + 3 adrenaline [extracellular] + 2 H+ [cytosol] + 2 Pi [cytosol] | several | - | LOC111646053 or slc18a2 | -
HMR_9192 | adrenaline [cytosol] <=> adrenaline [extracellular] | several | - | LOC111671458 or ENSSLDG00000006465 or slc22a2 or LOC147817752 or slc22a4 or LOC111672902 or slc29a4a or oatx | -
HMR_7660 | apoC-lys [cytosol] <=> apoC-lys [extracellular] | several | - | - | -
HMR_7679 | 1-methylnicotinamide [cytosol] + ATP [cytosol] + H2O [cytosol] => 1-methylnicotinamide [extracellular] + ADP [cytosol] + H+ [cytosol] + Pi [cytosol] | several | - | - | -
HMR_9618 | 1-methylnicotinamide [cytosol] <=> 1-methylnicotinamide [extracellular] | several | - | LOC111671458 or ENSSLDG00000006465 or slc22a2 or LOC147817752 or slc22a4 or LOC111672902 or oatx | -
HMR_7680 | cys-gly [extracellular] + 2 H+ [extracellular] => cys-gly [cytosol] + 2 H+ [cytosol] | several | - | slc15a1a or slc15a2 or slc15a1b | -
HMR_7690 | PNP [cytosol] <=> PNP [extracellular] | several | - | - | -
HMR_7691 | ATP [cytosol] + cAMP [cytosol] + H2O [cytosol] => ADP [cytosol] + cAMP [extracellular] + H+ [cytosol] + Pi [cytosol] | several | - | LOC111646004 or LOC111662187 or abcc2 or LOC111670245 or abcc6a or abcc10 or abcc5 or abcc4 or ENSSLDG00000025214 | -
HMR_7692 | ATP [cytosol] + cGMP [cytosol] + H2O [cytosol] => ADP [cytosol] + cGMP [extracellular] + H+ [cytosol] + Pi [cytosol] | several | - | LOC111646004 or LOC111662187 or abcc2 or LOC111670245 or abcc6a or abcc10 or abcc5 or abcc4 or ENSSLDG00000025214 | -
HMR_7735 | heme [cytosol] <=> heme [extracellular] | several | - | slc46a1 | 17129779
HMR_7774 | NAD+ [cytosol] => NAD+ [extracellular] | several | - | - | -
HMR_7781 | ADP [cytosol] => ADP [extracellular] | several | - | - | -
HMR_7787 | CTP [cytosol] => CTP [extracellular] | several | - | - | -
HMR_7798 | CO [cytosol] <=> CO [extracellular] | several | - | - | -
HMR_7896 | ethanolamine [cytosol] <=> ethanolamine [extracellular] | several | - | - | -
HMR 7898 | ITP [cytosol] <=> ITP [extracellular] | several | - | - | -
HMR 7900 | dITP [cytosol] <=> dITP [extracellular] | several | - | - | -
HMR_7901 | hemoglobin [cytosol] <=> hemoglobin [extracellular] | several | - | - | 12883891, 12856180, 11023036, 1554704, 18021224, 4553030, 793184, 8725559, 8781017, 12739169
HMR_7904 | Na+ [extracellular] + selenate [extracellular] => Na+ [cytosol] + selenate [cytosol] | several | - | slc13a1 | -
HMR_7905 | ADP-ribose [cytosol] <=> ADP-ribose [extracellular] | several | - | LOC111673659 or LOC111673631 | -
HMR 7906 | dihydroneopterin [cytosol] <=> dihydroneopterin [extracellular] | several | - | - | -
HMR_7961 | 6beta-hydroxytestosterone [cytosol] <=> 6beta-hydroxytestosterone [extracellular] | several | - | - | -
HMR_7967 | androsterone-glucuronide [cytosol] + ATP [cytosol] + H2O [cytosol] => ADP [cytosol] + androsterone-glucuronide [extracellular] + H+ [cytosol] + Pi [cytosol] | several | - | LOC111655613 | -
HMR_7975 | 5alpha-dihydrotestosterone-sulfate [cytosol] <=> 5alpha-dihydrotestosterone-sulfate [extracellular] | several | - | - | -
HMR_7979 | testosterone sulfate [cytosol] <=> testosterone sulfate [extracellular] | several | - | - | -
HMR_7982 | ATP [cytosol] + etiocholan-3alpha-ol-17-one 3-glucuronide [cytosol] + H2O [cytosol] => ADP [cytosol] + etiocholan-3alpha-ol-17-one 3-glucuronide [extracellular] + H+ [cytosol] + Pi [cytosol] | several | - | LOC111655613 | -
HMR_7986 | 16-glucuronide-estriol [cytosol] + ATP [cytosol] + H2O [cytosol] => 16-glucuronide-estriol [extracellular] + ADP [cytosol] + H+ [cytosol] + Pi [cytosol] | several | - | LOC111655613 | -
HMR_7990 | 5alpha-dihydrotestosterone-glucuronide [cytosol] + ATP [cytosol] + H2O [cytosol] => 5alpha-dihydrotestosterone-glucuronide [extracellular] + ADP [cytosol] + H+ [cytosol] + Pi [cytosol] | several | - | LOC111655613 | -
HMR_7994 | vitamin D2 [cytosol] <=> vitamin D2 [extracellular] | several | - | - | -
HMR_7997 | 25-hydroxyvitamin D2 [cytosol] <=> 25-hydroxyvitamin D2 [extracellular] | several | - | - | -
HMR_8010 | calcidiol [cytosol] <=> calcidiol [extracellular] | several | - | - | -
HMR 8023 | [protein]-L-lysine [cytosol] <=> [protein]-L-lysine [extracellular] | several | - | - | -
Peptide (Lysine) Nuclear Transport via Diffusion | [protein]-L-lysine [extracellular] <=> [protein]-L-lysine [nucleus] | several | 3.1.4.17 | - | -
HMR_8024 | [protein]-L-lysine [cytosol] <=> [protein]-L-lysine [nucleus] | several | - | - | -
HMR_8031 | debrisoquin [cytosol] <=> debrisoquin [extracellular] | several | - | ENSSLDG00000006465 or slc22a2 or LOC147817752 | -
HMR_8033 | 4-hydroxy-debrisoquine [cytosol] <=> 4-hydroxy-debrisoquine [extracellular] | several | - | - | -
HMR_8035 | 4-nitrocatechol [cytosol] <=> 4-nitrocatechol [extracellular] | several | - | - | -
HMR_8039 | coumarin [cytosol] <=> coumarin [extracellular] | several | - | - | -
HMR_8041 | umbelliferone [cytosol] <=> umbelliferone [extracellular] | several | - | - | -
HMR_8042 | antipyrine [cytosol] <=> antipyrine [extracellular] | several | - | - | -
HMR_8044 | edaravone [cytosol] <=> edaravone [extracellular] | several | - | - | -
HMR_8045 | omeprazole [cytosol] <=> omeprazole [extracellular] | several | - | - | -
HMR_8047 | 5-hydroxy-omeprazole [cytosol] <=> 5-hydroxy-omeprazole [extracellular] | several | - | - | -
HMR_8048 | paclitaxel [cytosol] <=> paclitaxel [extracellular] | several | - | - | -
HMR_8050 | 6-hydroxypaclitaxel [cytosol] <=> 6-hydroxypaclitaxel [extracellular] | several | - | - | -
HMR_8051 | tolbutamide [cytosol] <=> tolbutamide [extracellular] | several | - | - | -
HMR_8053 | 4-hydroxy-tolbutamide [cytosol] <=> 4-hydroxy-tolbutamide [extracellular] | several | - | - | -
HMR_8054 | nifedipine [cytosol] <=> nifedipine [extracellular] | several | - | - | -
HMR 8056 | hydroxy-nifedipine [cytosol] <=> hydroxy-nifedipine [extracellular] | several | - | - | -
HMR_8057 | ebastine [cytosol] <=> ebastine [extracellular] | several | - | - | -
HMR_8061 | hydroxylated-ebastine [cytosol] <=> hydroxylated-ebastine [extracellular] | several | - | - | -
HMR_8073 | deoxyribose [cytosol] <=> deoxyribose [extracellular] | several | - | - | -
HMR_8079 | 2-methylcitrate [cytosol] <=> 2-methylcitrate [extracellular] | several | - | - | -
HMR_8080 | 3,4-dihydroxyphenylethyleneglycol [cytosol] <=> 3,4-dihydroxyphenylethyleneglycol [extracellular] | several | - | - | -
HMR_8095 | norepinephrine sulfate [cytosol] => norepinephrine sulfate [extracellular] | several | - | - | -
HMR_8101 | 4-nitrophenyl-sulfate [cytosol] <=> 4-nitrophenyl-sulfate [extracellular] | several | - | - | -
HMR_8103 | 4-pyridoxate [cytosol] + ATP [cytosol] + H2O [cytosol] => 4-pyridoxate [extracellular] + ADP [cytosol] + H+ [cytosol] + Pi [cytosol] | several | - | - | -
HMR_8104 | 5-alpha-dihydrotestosterone [cytosol] <=> 5-alpha-dihydrotestosterone [extracellular] | several | - | - | -
HMR_8154 | gal-glcnac-gal-globoside [cytosol] <=> gal-glcnac-gal-globoside [extracellular] | several | - | - | -
HMR_8158 | sialyl(1,3)-sialyl(2,6)-galactosylgloboside [cytosol] <=> sialyl(1,3)-sialyl(2,6)-galactosylgloboside [extracellular] | several | - | - | -
HMR_8161 | sialyl(2,3)-sialyl(2,6)-galactosylgloboside [cytosol] <=> sialyl(2,3)-sialyl(2,6)-galactosylgloboside [extracellular] | several | - | - | -
HMR_8164 | disialylgalactosylgloboside [cytosol] <=> disialylgalactosylgloboside [extracellular] | several | - | - | -
HMR_8214 | digalactosylceramidesulfate [cytosol] <=> digalactosylceramidesulfate [extracellular] | several | - | - | -
HMR_8223 | fucosyl-galactosylgloboside [cytosol] <=> fucosyl-galactosylgloboside [extracellular] | several | - | - | -
HMR_8225 | acetyl-CoA [cytosol] <=> acetyl-CoA [Golgi apparatus] | several | - | slc33a1 | -
HMR_8229 | 9-O-acetylated-GD3 [cytosol] <=> 9-O-acetylated-GD3 [extracellular] | several | - | - | -
HMR_8231 | 9-O-acetylated-GT3 [cytosol] <=> 9-O-acetylated-GT3 [extracellular] | several | - | - | -
HMR_8240 | sphinganine-1-phosphate [cytosol] <=> sphinganine-1-phosphate [extracellular] | several | - | - | -
HMR_8247 | sphingosylphosphorylcholine [cytosol] <=> sphingosylphosphorylcholine [extracellular] | several | - | - | -
HMR_8253 | galgalgalthcrm heparan sulfate [cytosol] <=> galgalgalthcrm heparan sulfate [extracellular] | several | - | - | -
HMR_8266 | fucacgalfucgalacglcgalgluside heparan sulfate [cytosol] <=> fucacgalfucgalacglcgalgluside heparan sulfate [extracellular] | several | - | - | -
HMR_8270 | fucgalfucgalacglcgalgluside heparan sulfate [cytosol] <=> fucgalfucgalacglcgalgluside heparan sulfate [extracellular] | several | - | - | -
HMR_8273 | glycolipid [cytosol] <=> glycolipid [extracellular] | several | - | - | -
HMR_8283 | galfuc12gal14acglcgalgluside heparan sulfate [cytosol] <=> galfuc12gal14acglcgalgluside heparan sulfate [extracellular] | several | - | - | -
HMR_8290 | type III A glycolipid [cytosol] <=> type III A glycolipid [extracellular] | several | - | - | -
HMR_8297 | type IIIAb [cytosol] <=> type IIIAb [extracellular] | several | - | - | -
HMR_8300 | galfucgalacglcgal14acglcgalgluside heparan sulfate [cytosol] <=> galfucgalacglcgal14acglcgalgluside heparan sulfate [extracellular] | several | - | - | -
HMR_8304 | galgalfucfucgalacglcgalacglcgal14acglcgalgluside heparan sulfate [cytosol] <=> galgalfucfucgalacglcgalacglcgal14acglcgalgluside heparan sulfate [extracellular] | several | - | - | -
HMR_8311 | fucfucfucgalacglc13galacglcgal14acglcgalgluside heparan sulfate [cytosol] <=> fucfucfucgalacglc13galacglcgal14acglcgalgluside heparan sulfate [extracellular] | several | - | - | -
HMR_8313 | fucfuc132galacglcgal14acglcgalgluside heparan sulfate [cytosol] <=> fucfuc132galacglcgal14acglcgalgluside heparan sulfate [extracellular] | several | - | - | -
HMR_8315 | fucfucfucgalacglcgal14acglcgalgluside heparan sulfate [cytosol] <=> fucfucfucgalacglcgal14acglcgalgluside heparan sulfate [extracellular] | several | - | - | -
HMR_8321 | IV3Neu5Ac,III4Fuc-Lc4Cer [cytosol] <=> IV3Neu5Ac,III4Fuc-Lc4Cer [extracellular] | several | - | - | -
HMR_8324 | lacto-N-fucopentaosyl-III-ceramide [cytosol] <=> lacto-N-fucopentaosyl-III-ceramide [extracellular] | several | - | - | -
HMR_8329 | 3,8-LD1 [cytosol] <=> 3,8-LD1 [extracellular] | several | - | - | -
HMR_8336 | III3Fuc-nLc6Cer [cytosol] <=> III3Fuc-nLc6Cer [extracellular] | several | - | - | -
HMR_8339 | VI3NeuAc-nLc6Cer [cytosol] <=> VI3NeuAc-nLc6Cer [extracellular] | several | - | - | -
HMR_8340 | L-arabinose [cytosol] <=> L-arabinose [extracellular] | several | - | - | -
HMR_8343 | L-arabitol [cytosol] => L-arabitol [extracellular] | several | - | - | -
HMR 8374 | chitin-component [cytosol] <=> chitin-component [extracellular] | several | - | - | -
HMR_8408 | H2O2 [cytosol] <=> H2O2 [extracellular] | several | - | - | -
HMR_8420 | 2,6-dimethylheptanoyl-carnitine [cytosol] <=> 2,6-dimethylheptanoyl-carnitine [extracellular] | several | - | - | -
HMR_8520 | 1-alkyl-2-lysoglycerol-3-phosphocholine [cytosol] <=> 1-alkyl-2-lysoglycerol-3-phosphocholine [extracellular] | several | - | - | -
HMR_8536 | tyramine-O-sulfate [cytosol] => tyramine-O-sulfate [extracellular] | several | - | - | -
HMR 8567 | maltodecaose [cytosol] <=> maltodecaose [extracellular] | several | - | - | -
HMR_8586 | maltose [cytosol] <=> maltose [extracellular] | several | - | slc2a1c or slc2a9l1 or slc2a11l or LOC111654584 or slc2a3b | -
HMR_8593 | androsterone [cytosol] <=> androsterone [extracellular] | several | - | - | -
HMR_8595 | limonene [cytosol] <=> limonene [extracellular] | several | - | - | -
HMR_8597 | (-)-trans-carveol [cytosol] <=> (-)-trans-carveol [extracellular] | several | - | - | -
HMR_8599 | perillyl alcohol [cytosol] <=> perillyl alcohol [extracellular] | several | - | - | -
HMR_8600 | (+)-alpha-pinene [cytosol] <=> (+)-alpha-pinene [extracellular] | several | - | - | -
HMR_8602 | alpha-pinene-oxide [cytosol] <=> alpha-pinene-oxide [extracellular] | several | - | - | -
HMR_8612 | aquacob(III)alamin [extracellular] => aquacob(III)alamin [cytosol] | several | - | - | -
HMR_8633 | ATP [cytosol] + bilirubin-monoglucuronoside [cytosol] + H2O [cytosol] => ADP [cytosol] + bilirubin-monoglucuronoside [extracellular] + H+ [cytosol] + Pi [cytosol] | several | - | LOC111655613 | -
HMR_8636 | cytosine [cytosol] <=> cytosine [extracellular] | several | - | ENSSLDG00000005366 or ENSSLDG00000012192 or LOC111670458 | -
HMR_8678 | cortisol [cytosol] <=> cortisol [extracellular] | several | - | - | -
HMR_8679 | corticosterone [cytosol] <=> corticosterone [extracellular] | several | - | - | -
HMR_8686 | 3-mercaptolactate-cysteine-disulfide [cytosol] => 3-mercaptolactate-cysteine-disulfide [extracellular] | several | - | - | -
HMR_8696 | beta-carotene [cytosol] <=> beta-carotene [extracellular] | several | - | - | -
HMR_8723 | dopamine-3-O-sulfate [cytosol] => dopamine-3-O-sulfate [extracellular] | several | - | - | -
HMR_8732 | 3 Na+ [extracellular] + selenate [extracellular] => 3 Na+ [cytosol] + selenate [cytosol] | several | - | slc13a1 | -
HMR_8760 | D-tagatose [extracellular] => D-tagatose [cytosol] | several | - | - | -
HMR_8797 | phenylacetylglutamine [cytosol] <=> phenylacetylglutamine [extracellular] | several | - | - | -
HMR_8846 | dehydroascorbic acid [cytosol] <=> dehydroascorbic acid [extracellular] | several | - | LOC111657929 or LOC111650692 or slc2a1c or slc2a9l1 or slc2a11l or LOC111658845 or LOC111654584 or slc2a3b | -
HMR_8849 | 3,5,3-triiodothyronine-4-sulfate [cytosol] => 3,5,3-triiodothyronine-4-sulfate [extracellular] | several | - | - | -
HMR_8850 | ATP [cytosol] + H2O [cytosol] + testosterone glucuronide [cytosol] => ADP [cytosol] + H+ [cytosol] + Pi [cytosol] + testosterone glucuronide [extracellular] | several | - | LOC111655613 | -
HMR_8852 | testosterone [cytosol] <=> testosterone [extracellular] | several | - | - | -
HMR_8853 | 3 Na+ [extracellular] + thiosulfate [extracellular] => 3 Na+ [cytosol] + thiosulfate [cytosol] | several | - | slc13a1 | -
HMR_8854 | thromboxane A2 [cytosol] <=> thromboxane A2 [extracellular] | several | - | - | -
HMR_8863 | 12-hydroxydodecanoic acid [cytosol] <=> 12-hydroxydodecanoic acid [extracellular] | several | - | - | -
HMR_8864 | 14-hydroxytetradecanoic acid [cytosol] <=> 14-hydroxytetradecanoic acid [extracellular] | several | - | - | -
HMR_8865 | 16-hydroxyhexadecanoic acid [cytosol] <=> 16-hydroxyhexadecanoic acid [extracellular] | several | - | - | -
HMR_8866 | 19-hydroxytestosterone [cytosol] <=> 19-hydroxytestosterone [extracellular] | several | - | - | -
HMR_8869 | aflatoxin B1-exo-8,9-epoxide [cytosol] <=> aflatoxin B1-exo-8,9-epoxide [extracellular] | several | - | - | -
HMR_8870 | estradiol-17beta [cytosol] <=> estradiol-17beta [extracellular] | several | - | - | -
HMR_8873 | IV3NeuAc,III3Fuc-nLc4Cer [cytosol] <=> IV3NeuAc,III3Fuc-nLc4Cer [extracellular] | several | - | - | -
HMR_8878 | globoside [cytosol] <=> globoside [extracellular] | several | - | - | -
HMR_8881 | GD1beta [cytosol] <=> GD1beta [extracellular] | several | - | - | -
HMR_8883 | GD1c [cytosol] <=> GD1c [extracellular] | several | - | - | -
HMR_8889 | betaine [extracellular] + 2 Na+ [extracellular] => betaine [cytosol] + 2 Na+ [cytosol] | several | - | LOC111671926 | -
HMR_8892 | ATP [cytosol] + H2O [cytosol] + K+ [extracellular] => ADP [cytosol] + H+ [cytosol] + K+ [cytosol] + Pi [cytosol] | several | 3.6.3.10 | (LOC111668322 and LOC111652775) or LOC111668322 | -
HMR_8893 | glycerate [cytosol] => glycerate [extracellular] | several | - | - | -
HMR_8896 | GP1calpha [cytosol] <=> GP1calpha [extracellular] | several | - | - | -
HMR_8898 | GP1c [cytosol] <=> GP1c [extracellular] | several | - | - | -
HMR_8899 | GQ1balpha [cytosol] <=> GQ1balpha [extracellular] | several | - | - | -
HMR_8901 | GQ1b [cytosol] <=> GQ1b [extracellular] | several | - | - | -
HMR_8903 | GT1a [cytosol] <=> GT1a [extracellular] | several | - | - | -
HMR_8905 | 4-hydroxy-17beta-estradiol [cytosol] <=> 4-hydroxy-17beta-estradiol [extracellular] | several | - | - | -
HMR_8907 | 4-hydroxyphenylacetate [cytosol] <=> 4-hydroxyphenylacetate [extracellular] | several | - | - | -
HMR_8913 | lactose [Golgi apparatus] => lactose [cytosol] | several | - | - | -
HMR_8763 | lactose [cytosol] <=> lactose [lysosome] | several | - | - | -
HMR_8925 | Na+ [extracellular] + NH3 [cytosol] => Na+ [cytosol] + NH3 [extracellular] | several | - | slc9a1a or slc9a2 or slc9a3.1 or LOC111670286 or LOC111649465 | -
HMR_8927 | (1R,2S)-naphthalene 1,2-oxide [cytosol] <=> (1R,2S)-naphthalene 1,2-oxide [extracellular] | several | - | - | -
HMR_8931 | progesterone [cytosol] <=> progesterone [extracellular] | several | - | - | -
HMR_9173 | XTP [cytosol] <=> XTP [extracellular] | several | - | - | -
HMR 9175 | itaconate [cytosol] <=> itaconate [extracellular] | several | - | - | -
HMR 9176 | estriol [cytosol] <=> estriol [extracellular] | several | - | - | -
HMR_9182 | D-arginine [cytosol] <=> D-arginine [extracellular] | several | - | - | -
HMR_9183 | ADP-glucose [cytosol] <=> ADP-glucose [extracellular] | several | - | - | -
HMR 9184 | ADP-mannose [cytosol] <=> ADP-mannose [extracellular] | several | - | - | -
HMR 9185 | D-ribulose [cytosol] <=> D-ribulose [extracellular] | several | - | - | -
HMR 9187 | glucose-1,6-bisphosphate [cytosol] <=> glucose-1,6-bisphosphate [extracellular] | several | - | - | -
HMR 9188 | hyodeoxycholate [cytosol] <=> hyodeoxycholate [extracellular] | several | - | - | -
HMR 9189 | glycodeoxycholate [cytosol] <=> glycodeoxycholate [extracellular] | several | - | - | -
HMR_9193 | agmatine [cytosol] <=> agmatine [extracellular] | several | - | ENSSLDG00000006465 or slc22a2 or LOC147817752 | -
HMR_9196 | Fe3+ [extracellular] => Fe3+ [cytosol] | several | - | slc40a1 or hephl1b | -
HMR 9608 | lipoic acid [extracellular] + 2 Na+ [extracellular] => lipoic acid [cytosol] + 2 Na+ [cytosol] | several | - | LOC111665895 or slc5a6a | -
Na+/succinate symporter | Na+ [extracellular] + succinate [extracellular] => Na+ [cytosol] + succinate [cytosol] | several | - | slc13a2 or LOC111668113 | -
HMR_9636 | L-iduronic acid [cytosol] => L-iduronic acid [extracellular] | several | - | - | -
HMR_9637 | 5-deoxyadenosine [cytosol] <=> 5-deoxyadenosine [extracellular] | several | - | - | -
HMR 9638 | 4-aminobutanal [cytosol] <=> 4-aminobutanal [extracellular] | several | - | - | -
HMR 9639 | alloxan [cytosol] <=> alloxan [extracellular] | several | - | - | -
HMR_9641 | sphingosine [cytosol] <=> sphingosine [extracellular] | several | - | - | -
HMR 9642 | ADP-ribose-2-phosphate [cytosol] <=> ADP-ribose-2-phosphate [extracellular] | several | - | - | -
HMR_9643 | G00040 [cytosol] <=> G00040 [extracellular] | several | - | - | -
HMR 9644 | G00079 [cytosol] <=> G00079 [extracellular] | several | - | - | -
HMR_9645 | G00082 [cytosol] <=> G00082 [extracellular] | several | - | - | -
HMR 9647 | V3(NeuAc)2-Gb5Cer [cytosol] <=> V3(NeuAc)2-Gb5Cer [extracellular] | several | - | - | -
HMR_9649 | coproporphyrin I [cytosol] <=> coproporphyrin I [extracellular] | several | - | - | -
HMR_9651 | G00086 [cytosol] <=> G00086 [extracellular] | several | - | - | -
HMR 9652 | homovanillate [cytosol] => homovanillate [extracellular] | several | - | - | -
HMR 9656 | 4-hydroxyretinoic acid [cytosol] <=> 4-hydroxyretinoic acid [extracellular] | several | - | - | -
HMR 9657 | 3-deoxy-D-glycero-D-galacto-2-nonulosonic acid [cytosol] <=> 3-deoxy-D-glycero-D-galacto-2-nonulosonic acid [extracellular] | several | - | - | -
HMR_9659 | eumelanin [cytosol] <=> eumelanin [extracellular] | several | - | - | -
HMR 9720 | dolichol [cytosol] => dolichol [extracellular] | several | - | - | -
HMR_9728 | glycogen [cytosol] <=> glycogen [extracellular] | several | - | - | -
HMR_4312 | D-glucitol [cytosol] <=> D-glucitol [extracellular] | several | - | arcn1b or copa or copb1 or cope or copb2 or copg2 or LOC111668880 | -
HMR_8430 | creatine-phosphate [mitochondria] => creatine-phosphate [cytosol] | several | - | - | -
Transport of Creatine Phosphate, Extracellular (Assumed Diffusion) | creatine-phosphate [cytosol] <=> creatine-phosphate [extracellular] | several | - | - | -
HMR_8070 | (S)-3-sulfolactate [mitochondria] => (S)-3-sulfolactate [cytosol] | several | - | - | -
HMR_8071 | (S)-3-sulfolactate [cytosol] => (S)-3-sulfolactate [extracellular] | several | - | - | -
HMR_9015 | SAM [cytosol] => SAM [mitochondria] | several | - | slc25a26 | 14674884
HMR 9019 | CDP [cytosol] => CDP [mitochondria] | several | - | - | -
HMR_9020 | FAD [cytosol] => FAD [mitochondria] | several | - | LOC111658105 or ENSSLDG00000011653 | 32166001
HMR 0166 | pentanoyl-CoA [cytosol] <=> pentanoyl-CoA [mitochondria] | several | - | - | -
HMR 0172 | heptanoyl-CoA [cytosol] <=> heptanoyl-CoA [mitochondria] | several | - | - | -
HMR_0175 | octanoyl-CoA [cytosol] <=> octanoyl-CoA [mitochondria] | several | - | - | -
HMR 0178 | nonanoyl-CoA [cytosol] <=> nonanoyl-CoA [mitochondria] | several | - | - | -
HMR 0182 | decanoyl-CoA [cytosol] <=> decanoyl-CoA [mitochondria] | several | - | - | -
HMR 0185 | undecanoyl-CoA [cytosol] <=> undecanoyl-CoA [mitochondria] | several | - | - | -
HMR_0578 | acyl-CoA pool [cytosol] => acyl-CoA pool [mitochondria] | several | - | - | 1550861
HMR 0587 | CL pool [cytosol] <=> CL pool [mitochondria] | several | - | - | -
HMR 0962 | 5(S)-HPETE [cytosol] <=> 5(S)-HPETE [mitochondria] | several | - | - | -
HMR_1145 | 5-oxo-6-trans-LTB4 [cytosol] <=> 5-oxo-6-trans-LTB4 [mitochondria] | several | - | - | -
HMR_1173 | 3-oxo-10(R)-hydroxy-octadeca-(6E,8E,12Z)-trienoate [cytosol] <=> 3-oxo-10(R)-hydroxy-octadeca-(6E,8E,12Z)-trienoate [mitochondria] | several | - | - | -
HMR_1187 | 5-oxo-(6E)-12-epi-LTB4 [cytosol] <=> 5-oxo-(6E)-12-epi-LTB4 [mitochondria] | several | - | - | -
HMR_1215 | 3-oxo-10(S)-hydroxy-octadeca-(6E,8E,12Z)-trienoate [cytosol] <=> 3-oxo-10(S)-hydroxy-octadeca-(6E,8E,12Z)-trienoate [mitochondria] | several | - | - | -
HMR 1243 | 20-COOH-10,11-dihydro-LTB4 [cytosol] <=> 20-COOH-10,11-dihydro-LTB4 [mitochondria] | several | - | - | -
HMR_1267 | 10,11-dihydro-LTB4-CoA [cytosol] => 10,11-dihydro-LTB4-CoA [mitochondria] | several | - | - | -
HMR 1284 | 10,11-dihydro-12-epi-LTB4 [cytosol] <=> 10,11-dihydro-12-epi-LTB4 [mitochondria] | several | - | - | -
HMR_1572 | HMG-CoA [cytosol] <=> HMG-CoA [mitochondria] | several | - | - | -
HMR_1602 | 5beta-cholestan-3alpha,7alpha,12alpha-triol [cytosol] <=> 5beta-cholestan-3alpha,7alpha,12alpha-triol [mitochondria] | several | - | - | 12543708
HMR_1925 | cholesterol-STAR [cytosol] <=> cholesterol-STAR [mitochondria] | several | - | - | -
HMR_1930 | isocaproic-aldehyde [mitochondria] => isocaproic-aldehyde [cytosol] | several | - | - | -
HMR_8100 | isocaproic-aldehyde [cytosol] <=> isocaproic-aldehyde [extracellular] | several | - | - | -
4-Methylpentanal Transport, Endoplasmatic Reticulum | isocaproic-aldehyde [cytosol] <=> isocaproic-aldehyde [endoplasmic reticulum] | several | - | - | 8428987
HMR_1936 | pregnenolone [cytosol] <=> pregnenolone [mitochondria] | several | - | - | -
HMR_1994 | 11-deoxycortisol [cytosol] => 11-deoxycortisol [mitochondria] | several | - | - | 15583024
HMR_1997 | cortisol [cytosol] <=> cortisol [mitochondria] | several | - | - | -
HMR_2008 | 11-deoxycorticosterone [cytosol] => 11-deoxycorticosterone [mitochondria] | several | - | - | 15583024
HMR_2012 | aldosterone [mitochondria] => aldosterone [cytosol] | several | - | - | -
HMR_2013 | aldosterone [cytosol] <=> aldosterone [extracellular] | several | - | - | -
HMR_2065 | estrone-2,3-quinone [cytosol] <=> estrone-2,3-quinone [mitochondria] | several | - | - | -
HMR_2080 | estrone-3,4-quinone [cytosol] <=> estrone-3,4-quinone [mitochondria] | several | - | - | -
HMR_2094 | 17beta-estradiol-3,4-quinone [cytosol] + H+ [inner mitochondria] => 17beta-estradiol-3,4-quinone [mitochondria] + H+ [mitochondria] | several | - | - | -
HMR_2105 | 17beta-estradiol-2,3-quinone [cytosol] <=> 17beta-estradiol-2,3-quinone [mitochondria] | several | - | - | -
HMR_3762 | 2-methyl-3-oxopropanoate [cytosol] <=> 2-methyl-3-oxopropanoate [mitochondria] | several | - | - | -
HMR_3789 | methylmalonate [cytosol] <=> methylmalonate [mitochondria] | several | - | - | -
HMR_3818 | L-glutamate 5-semialdehyde [cytosol] <=> L-glutamate 5-semialdehyde [mitochondria] | several | - | - | -
HMR_3946 | H2O2 [cytosol] <=> H2O2 [mitochondria] | several | - | - | -
HMR_3954 | aminoacetone [mitochondria] => aminoacetone [cytosol] | several | - | - | -
Assumed Passive Diffusion into Extracellular Space | aminoacetone [extracellular] <=> aminoacetone [cytosol] | several | - | - | -
HMR_4205 | thiamin-PP [cytosol] + H+ [inner mitochondria] => H+ [mitochondria] + thiamin-PP [mitochondria] | several | - | - | -
HMR 4266 | nicotinamide D-ribonucleotide [cytosol] <=> nicotinamide D-ribonucleotide [mitochondria] | several | - | - | -
HMR_4684 | phenylacetaldehyde [cytosol] + H+ [inner mitochondria] => H+ [mitochondria] + phenylacetaldehyde [mitochondria] | several | - | - | -
Intracellular Transport of Pacald | phenylacetaldehyde [cytosol] <=> phenylacetaldehyde [mitochondria] | several | - | - | -
HMR_4720 | pantetheine [cytosol] <=> pantetheine [mitochondria] | several | - | - | -
HMR_4729 | N-pantothenoylcysteine [cytosol] <=> N-pantothenoylcysteine [mitochondria] | several | - | - | -
HMR_4754 | protoporphyrinogen IX [cytosol] => protoporphyrinogen IX [mitochondria] | several | - | abcb6a or ENSSLDG00000023122 | -